Organism: Arsukibacterium ikkense. Proteins placed by automatic annotation (unreviewed entries).

Sub-pathway: isocitrate from oxaloacetate
Step 1 of 2: citrate synthase (unknown stereospecificity) (EC 2.3.3.16); citrate (Si)-synthase (EC 2.3.3.1). Genes: gltA (WG68_16635, A0A0M2V0A0)
  oxaloacetate + acetyl-CoA + H2O = citrate + CoA + H(+) [RHEA:16845]
Step 1 of 2: citrate synthase (unknown stereospecificity) (EC 2.3.3.16); citrate (Si)-synthase (EC 2.3.3.1); 2-methylcitrate synthase (EC 2.3.3.5). Genes: WG68_16375 (A0A0M2V3K2)
  oxaloacetate + acetyl-CoA + H2O = citrate + CoA + H(+) [RHEA:16845]
  propanoyl-CoA + oxaloacetate + H2O = (2S,3S)-2-methylcitrate + CoA + H(+) [RHEA:23780]
Step 2 of 2: aconitate hydratase (EC 4.2.1.3). Genes: WG68_01310 (A0A0M2V8Y6)
  citrate = D-threo-isocitrate [RHEA:10336]
Step 2 of 2: aconitate hydratase (EC 4.2.1.3); 2-methylisocitrate dehydratase (EC 4.2.1.99). Genes: WG68_13690 (A0A0M2V2L7)
  citrate = D-threo-isocitrate [RHEA:10336]
  (2S,3R)-3-hydroxybutane-1,2,3-tricarboxylate = 2-methyl-cis-aconitate + H2O [RHEA:17941]

Sub-pathway: succinate from succinyl-CoA (ligase route)
Step 1 of 1: succinate--CoA ligase (ADP-forming) (EC 6.2.1.5); succinate--CoA ligase (GDP-forming) (EC 6.2.1.4). Genes: sucD (WG68_16595, A0A0M2V1M0), sucC (WG68_16600, A0A0M2V3P1)
  succinate + ATP + CoA = succinyl-CoA + ADP + phosphate [RHEA:17661]
  GTP + succinate + CoA = succinyl-CoA + GDP + phosphate [RHEA:22120]

Sub-pathway: fumarate from succinate (eukaryal route)
Step 1 of 1: succinate dehydrogenase (EC 1.3.5.1). Genes: sdhA (WG68_16620, A0A0M2V1M3)
  a quinone + succinate = fumarate + a quinol [RHEA:40523]

Sub-pathway: (S)-malate from fumarate
Step 1 of 1: fumarate hydratase (EC 4.2.1.2). Genes: aspA (WG68_17965, A0A0M2V074)
  (S)-malate = fumarate + H2O [RHEA:12460]

Not placed at a step:
Other members. Genes: sdhD (WG68_16625, A0A0M2V3P5)

Pathway: tricarboxylic acid cycle (carbohydrate metabolism) in Arsukibacterium ikkense.
